# ABC transporters - Halorubrum sp. PV6
KEGG pathway halp02010
Organism: Halorubrum sp. PV6 (Prokaryotes > Archaea > Methanobacteriota > Halorubrum)
Genes are placed on KEGG's reference pathway by orthology. The organism may not use every step.
Only part of this genome's gene assignments is listed here.
Class: Environmental Information Processing > Membrane transport

The ATP-binding cassette (ABC) transporters form one of the largest known protein families, and are widespread in bacteria, archaea, and eukaryotes. They couple ATP hydrolysis to active transport of a wide variety of substrates such as ions, sugars, lipids, sterols, peptides, proteins, and drugs. The structure of a prokaryotic ABC transporter usually consists of three components; typically two integral membrane proteins each having six transmembrane segments, two peripheral proteins that bind and hydrolyze ATP, and a periplasmic (or lipoprotein) substrate-binding protein. Many of the genes for the three components form operons as in fact observed in many bacterial and archaeal genomes. On the other hand, in a typical eukaryotic ABC transporter, the membrane spanning protein and the ATP-binding protein are fused, forming a multi-domain protein with the membrane-spanning domain (MSD) and the nucleotide-binding domain (NBD).

## Interactions and regulation (reference wiring, genes placed by orthology)
  Orthophosphate is linked to the complex of pstB + pstA + pstC (relation type not given).
  Tungstate is linked to DOS48_09725 [tupC] (relation type not given).
  Orthophosphoric monoester is linked to the complex of phnC + phnE (relation type not given).
  Alkanesulfonate is linked to the complex of DOS48_10355 [ssuB] + DOS48_10360 [ssuC] + DOS48_10365 [ssuA] (relation type not given).
  Spermidine/Putrescine is linked to DOS48_09915 [potA] (relation type not given).
  Thiamine is linked to DOS48_13455 [thiQ] (relation type not given).
  Fe3+ is linked to DOS48_02330 [afuC] (relation type not given).
  Maltose/Maltodextrin is linked to DOS48_12600 [msmX]/DOS48_12770 [msmX] (relation type not given).
  Galactose oligosaccharide/Cyclomaltodextrin/Maltodextrin is linked to the complex of DOS48_12600 [msmX]/DOS48_12770 [msmX] + DOS48_03015 [cycB] (relation type not given).
  L-Valine/L-Leucine/L-Isoleucine is linked to the complex of DOS48_04790 [livF] + DOS48_10095 [livG] + DOS48_10105 [livH] (relation type not given).
  Melibiose/Raffinose/Isomaltotriose is linked to DOS48_12600 [msmX]/DOS48_12770 [msmX] (relation type not given).
  Lactose/L-Arabinose is linked to DOS48_14080 [lacE] (relation type not given).
  Mannitol/D-Sorbitol is linked to DOS48_12600 [msmX]/DOS48_12770 [msmX] (relation type not given).
  Sucrose/Maltose/alpha,alpha-Trehalose is linked to DOS48_12600 [msmX]/DOS48_12770 [msmX] (relation type not given).
  Cellobiose is linked to DOS48_12600 [msmX]/DOS48_12770 [msmX] (relation type not given).
  alpha-1,5-L-Arabinobiose/alpha-1,5-L-Arabinotriose/alpha-1,5-L-Arabinotetraose is linked to DOS48_12600 [msmX]/DOS48_12770 [msmX] (relation type not given).
  Chitobiose is linked to DOS48_12600 [msmX]/DOS48_12770 [msmX] (relation type not given).
  D-Glucose/D-Mannose is linked to DOS48_12600 [msmX]/DOS48_12770 [msmX] (relation type not given).
  Adenosine/Inosine/Uridine is linked to DOS48_07520 [bmpA] (relation type not given).
  Zinc cation is linked to the complex of DOS48_03885 [znuC] + DOS48_03880 [znuB] (relation type not given).
  AI-2/D-Ribose/D-Xylose is linked to DOS48_09985 [rbsA] (relation type not given).
  Biotin is linked to DOS48_02210 [bioY] (relation type not given).
  Biotin is linked to DOS48_02210 [bioY] (relation type not given).

## Genes
  DOS48_10095: ABC transporter ATP-binding protein [K01995]
  DOS48_04790: ABC transporter ATP-binding protein [K01996]
  DOS48_10105: branched-chain amino acid ABC transporter permease [K01997]
  DOS48_02330: ABC transporter ATP-binding protein [K02010; EC 7.2.2.7]
  pstB (DOS48_01390): phosphate ABC transporter ATP-binding protein [K02036; EC 7.3.2.1]
  pstB (DOS48_02175): phosphate ABC transporter ATP-binding protein [K02036; EC 7.3.2.1]
  pstC (DOS48_01380): phosphate transport system permease protein [K02037]
  pstC (DOS48_02185): phosphate transport system permease protein [K02037]
  pstA (DOS48_01385): phosphate transport system permease protein [K02038]
  pstA (DOS48_02180): phosphate transport system permease protein [K02038]
  phnC (DOS48_01305): phosphonate ABC transporter ATP-binding protein [K02041; EC 7.3.2.2]
  phnC (DOS48_12540): phosphonate ABC transporter ATP-binding protein [K02041; EC 7.3.2.2]
  phnE (DOS48_01310): phosphonate transport system permease protein [K02042]
  phnE (DOS48_12545): phosphonate transport system permease protein [K02042]
  phnE (DOS48_12550): phosphonate transport system permease protein [K02042]
  DOS48_13455: ABC transporter ATP-binding protein [K02062; EC 7.6.2.15]
  DOS48_02210: biotin transporter BioY [K03523]
  DOS48_09725: phosphate ABC transporter ATP-binding protein [K06857; EC 7.3.2.6]
  DOS48_07520: BMP family ABC transporter substrate-binding protein [K07335]
  DOS48_03880: metal ABC transporter permease [K09816]
  DOS48_03885: metal ABC transporter ATP-binding protein [K09817; EC 7.2.2.20]
  DOS48_12600: ABC transporter ATP-binding protein [K10112; EC 7.5.2.-]
  DOS48_12770: sugar ABC transporter ATP-binding protein [K10112; EC 7.5.2.-]
  DOS48_14080: ABC transporter substrate-binding protein [K10188]
  DOS48_09985: sugar ABC transporter ATP-binding protein [K10441; EC 7.5.2.7]
  DOS48_09915: ABC transporter ATP-binding protein [K11072; EC 7.6.2.11]
  DOS48_05320: ABC transporter ATP-binding protein [K11085; EC 7.5.2.6]
  DOS48_10365: ABC transporter substrate-binding protein [K15553]
  DOS48_10360: ABC transporter permease [K15554]
  DOS48_10355: nitrate ABC transporter ATP-binding protein [K15555; EC 7.6.2.14]
  DOS48_03015: ABC transporter substrate-binding protein [K15770]
